A KEGG organism pathway
Organism: Podospora pseudoanserina (Eukaryotes > Fungi > Ascomycetes > Sordariomycetes)
Genes are placed on KEGG's reference pathway by orthology. The organism may not use every step.

[Interactions and regulation (reference wiring, genes placed by orthology)]
- SNC2 activates QC764_209710 [STX1B_2_3]/QC764_505220 [STX1B_2_3].
- SNC2 activates the complex of tlg2 + vti1.
- BET1/QC764_407060 [BET1] activates the complex of SEC22 + BOS1 + sed5.
- SEC22 activates SEC20.

[Genes]
- QC764_209710: hypothetical protein [K08486]
- QC764_505220: hypothetical protein [K08486]
- tlg2 (QC764_212300): t-SNARE affecting a late Golgi compartment protein 2 [K08489]
- sed5 (QC764_121090): Integral membrane protein SED5 [K08490]
- vti1 (QC764_111030): t-SNARE VTI1 [K08493]
- GOS1 (QC764_113410): protein transport protein gos1 [K08495]
- BOS1 (QC764_300010): Protein transport protein bos1 [K08496]
- SEC20 (QC764_107810): Protein transport protein sec20 [K08497]
- QC764_305490: hypothetical protein [K08501]
- QC764_702920: uncharacterized protein [K08502]
- BET1 (QC764_306990): protein transport protein bet1 [K08504]
- QC764_407060: hypothetical protein [K08504]
- SNC2 (QC764_114625): Vesicle membrane receptor protein (v-SNARE) [K08513]
- QC764_605890: hypothetical protein [K08515]
- SEC22 (QC764_205670): SNAP receptor [K08517]

Name of this pathway: SNARE interactions in vesicular transport - Podospora pseudoanserina
KEGG pathway ppsa04130
Class: Genetic Information Processing > Folding, sorting and degradation
